# Cell division > plastid division > contractile complex > dynamin-like protein (ARC5)

Organism: Spirodela polyrhiza
Source: MapMan bin assignment (MapMan store resource 545)

Genes assigned to this bin (1):
- spipo4g0099000

Identifier: 13.5.1.3
Parent bin: Cell division > plastid division > contractile complex
